# Cell wall organisation

Organism: Setaria italica
Source: MapMan bin assignment (PLAZA 5.0)

Cell wall organisation > cellulose (52):
Seita.1G005900, Seita.1G291400, Seita.1G310200, Seita.2G080900, Seita.2G099400, Seita.2G115400, Seita.2G144200, Seita.2G209100, Seita.2G258500, Seita.2G276600, Seita.2G336600, Seita.2G382500, Seita.2G382600, Seita.2G415500, Seita.3G004500, Seita.3G017300, Seita.3G076100, Seita.3G102600, Seita.3G255600, Seita.4G093800, Seita.4G114200, Seita.4G211600, Seita.4G213700, Seita.4G223900, Seita.5G006000,
Seita.5G019600, Seita.5G022400, Seita.5G122700, Seita.5G319100, Seita.6G008200, Seita.6G017800, Seita.6G052500, Seita.6G209900, Seita.7G104300, Seita.7G109100, Seita.7G152700, Seita.7G152900, Seita.7G184000, Seita.7G229200, Seita.8G060500, Seita.8G131200, Seita.9G020600, Seita.9G043900, Seita.9G088400, Seita.9G088500, Seita.9G101500, Seita.9G227400, Seita.9G303700, Seita.9G364100, Seita.9G364200,
Seita.9G416600, Seita.9G434000

Cell wall organisation > Casparian strip formation (9):
- Seita.3G009500
- Seita.5G110100
- Seita.7G124600
- Seita.1G344700
- Seita.6G097100
- Seita.6G002300
- Seita.9G448600
- Seita.4G100000
- Seita.1G317700

Cell wall organisation > hemicellulose (170):
Seita.1G054000, Seita.1G077800, Seita.1G123400, Seita.1G123500, Seita.1G141700, Seita.1G174300, Seita.1G179300, Seita.1G185400, Seita.1G193600, Seita.1G202600, Seita.1G268900, Seita.1G301000, Seita.1G314700, Seita.1G330100, Seita.1G330200, Seita.1G330300, Seita.1G330400, Seita.1G330500, Seita.1G331700, Seita.2G015400, Seita.2G024400, Seita.2G104700, Seita.2G125200, Seita.2G139000, Seita.2G191300,
Seita.2G191400, Seita.2G211800, Seita.2G226400, Seita.2G230700, Seita.2G261100, Seita.2G313800, Seita.2G347600, Seita.2G347700, Seita.2G347800, Seita.2G348000, Seita.2G371400, Seita.2G401100, Seita.2G413000, Seita.2G443000, Seita.2G443600, Seita.3G046000, Seita.3G077200, Seita.3G113100, Seita.3G132100, Seita.3G149300, Seita.3G158400, Seita.3G158500, Seita.3G181400, Seita.3G182800, Seita.3G217800,
Seita.3G234000, Seita.3G235400, Seita.3G262600, Seita.3G275400, Seita.3G276800, Seita.3G288600, Seita.3G337900, Seita.3G407700, Seita.4G008800, Seita.4G067900, Seita.4G081100, Seita.4G081200, Seita.4G081300, Seita.4G081400, Seita.4G081500, Seita.4G081600, Seita.4G081700, Seita.4G081800, Seita.4G099800, Seita.4G103800, Seita.4G108400, Seita.4G137000, Seita.4G141700, Seita.4G152000, Seita.4G152100,
Seita.4G160600, Seita.4G166700, Seita.4G210000, Seita.4G253800, Seita.4G261300, Seita.5G043700, Seita.5G080200, Seita.5G088500, Seita.5G092000, Seita.5G092200, Seita.5G111600, Seita.5G236000, Seita.5G260400, Seita.5G268500, Seita.5G316000, Seita.5G331000, Seita.5G368200, Seita.5G386200, Seita.5G388900, Seita.5G399300, Seita.5G400500, Seita.5G401400, Seita.5G402400, Seita.5G437100, Seita.5G437200,
Seita.5G437300, Seita.6G052500, Seita.6G085400, Seita.6G095200, Seita.6G120700, Seita.6G159000, Seita.7G005300, Seita.7G010400, Seita.7G080600, Seita.7G098500, Seita.7G116600, Seita.7G116700, Seita.7G116900, Seita.7G159600, Seita.7G178200, Seita.7G206700, Seita.7G206800, Seita.7G264400, Seita.7G274700, Seita.7G302800, Seita.7G321600, Seita.7G321700, Seita.7G331100, Seita.7G331500, Seita.7G333400,
Seita.8G012300, Seita.8G018900, Seita.8G019100, Seita.8G020200, Seita.8G032300, Seita.8G032400, Seita.8G033500, Seita.8G033700, Seita.8G145300, Seita.8G145400, Seita.8G145500, Seita.8G146000, Seita.9G021900, Seita.9G036900, Seita.9G037000, Seita.9G037100, Seita.9G075000, Seita.9G140200, Seita.9G142600, Seita.9G182200, Seita.9G259400, Seita.9G260200, Seita.9G276000, Seita.9G276100, Seita.9G276200,
Seita.9G286500, Seita.9G307100, Seita.9G337200, Seita.9G341600, Seita.9G385200, Seita.9G397400, Seita.9G425900, Seita.9G430600, Seita.9G430700, Seita.9G430800, Seita.9G434200, Seita.9G435600, Seita.9G440600, Seita.9G441000, Seita.9G443200, Seita.9G502100, Seita.9G515500, Seita.9G542400, Seita.9G573900, Seita.9G574200

Cell wall organisation > pectin (125):
- Seita.1G033600
- Seita.1G038000
- Seita.1G081100
- Seita.1G129700
- Seita.1G231300
- Seita.1G277100
- Seita.1G287600
- Seita.1G294300
- Seita.1G303700
- Seita.1G323200
- Seita.1G336100
- Seita.1G343000
- Seita.1G371700
- Seita.1G371800
- Seita.2G066800
- Seita.2G080200
- Seita.2G137200
- Seita.2G179000
- Seita.2G214500
- Seita.2G242200
- Seita.2G263400
- Seita.2G285500
- Seita.2G290500
- Seita.2G356200
- Seita.2G384400
- Seita.2G404000
- Seita.2G414500
- Seita.2G430600
- Seita.2G435100
- Seita.2G439200
- Seita.2G441400
- Seita.3G064400
- Seita.3G096400
- Seita.3G134700
- Seita.3G147800
- Seita.3G164600
- Seita.3G168000
- Seita.3G174200
- Seita.3G176200
- Seita.3G200400
- Seita.3G233200
- Seita.3G233400
- Seita.3G259300
- Seita.3G302400
- Seita.3G317400
- Seita.3G333900
- Seita.3G370800
- Seita.4G033200
- Seita.4G042100
- Seita.4G124600
- Seita.4G142300
- Seita.4G211400
- Seita.4G230900
- Seita.4G231700
- Seita.4G234100
- Seita.4G277000
- Seita.5G022500
- Seita.5G022600
- Seita.5G027700
- Seita.5G029100
- Seita.5G058300
- Seita.5G080600
- Seita.5G099400
- Seita.5G118600
- Seita.5G153500
- Seita.5G153700
- Seita.5G198100
- Seita.5G238200
- Seita.5G239100
- Seita.5G258600
- Seita.5G313900
- Seita.5G399200
- Seita.5G402500
- Seita.5G410400
- Seita.5G410800
- Seita.5G410900
- Seita.5G411000
- Seita.5G450500
- Seita.5G469600
- Seita.6G026700
- Seita.6G107800
- Seita.6G121000
- Seita.6G168400
- Seita.6G168500
- Seita.6G239900
- Seita.7G017900
- Seita.7G104600
- Seita.7G123200
- Seita.7G178100
- Seita.7G192100
- Seita.7G203800
- Seita.7G225900
- Seita.7G234500
- Seita.7G257800
- Seita.7G258300
- Seita.7G305700
- Seita.7G310100
- Seita.7G310300
- Seita.8G008500
- Seita.8G029000
- Seita.8G075500
- Seita.8G081300
- Seita.8G081400
- Seita.8G106400
- Seita.8G107200
- Seita.8G107300
- Seita.8G206900
- Seita.8G230000
- Seita.8G237600
- Seita.9G044000
- Seita.9G044300
- Seita.9G044400
- Seita.9G133800
- Seita.9G233400
- Seita.9G259700
- Seita.9G333700
- Seita.9G373000
- Seita.9G416200
- Seita.9G417400
- Seita.9G422700
- Seita.9G434800
- Seita.9G465800
- Seita.9G525400
- Seita.9G525600
- Seita.9G528700

Cell wall organisation > cell wall proteins (102):
Seita.8G097500, Seita.1G008500, Seita.9G242000, Seita.2G050200, Seita.3G393900, Seita.2G072400, Seita.8G220300, Seita.9G535500, Seita.4G055200, Seita.3G198600, Seita.2G072100, Seita.3G217100, Seita.3G105100, Seita.4G006000, Seita.6G086300, Seita.9G508700, Seita.5G062500, Seita.9G535700, Seita.1G303000, Seita.6G251700, Seita.1G153500, Seita.7G029300, Seita.2G154700, Seita.1G008200, Seita.2G242700,
Seita.9G241600, Seita.9G385300, Seita.9G241700, Seita.9G535800, Seita.5G363100, Seita.9G241800, Seita.4G213300, Seita.1G318000, Seita.2G075700, Seita.9G057000, Seita.3G294900, Seita.5G446300, Seita.9G032400, Seita.9G551900, Seita.9G339600, Seita.6G074700, Seita.5G419100, Seita.5G357100, Seita.9G355100, Seita.7G125700, Seita.2G321900, Seita.9G342900, Seita.2G250200, Seita.9G062600, Seita.7G133400,
Seita.4G282500, Seita.1G248900, Seita.3G204900, Seita.6G192600, Seita.9G161600, Seita.6G110400, Seita.7G212500, Seita.9G242100, Seita.5G164000, Seita.9G178800, Seita.9G535900, Seita.3G146800, Seita.4G125100, Seita.6G133000, Seita.5G211700, Seita.1G010000, Seita.4G191400, Seita.9G058800, Seita.9G048200, Seita.9G048700, Seita.5G044100, Seita.2G048800, Seita.9G007500, Seita.9G048400, Seita.6G086200,
Seita.9G241400, Seita.2G372400, Seita.5G376800, Seita.1G139500, Seita.2G048900, Seita.2G318400, Seita.9G242200, Seita.9G130100, Seita.7G206900, Seita.2G038200, Seita.5G062700, Seita.1G008300, Seita.7G272500, Seita.7G177400, Seita.5G156400, Seita.9G241500, Seita.9G527600, Seita.6G201700, Seita.7G133300, Seita.9G132100, Seita.9G511600, Seita.5G263600, Seita.1G010100, Seita.2G050800, Seita.5G006400,
Seita.2G311700, Seita.1G092900

Cell wall organisation > cell wall hydroxycinnamic acids (3):
- Seita.4G227800
- Seita.5G210200
- Seita.5G210300

Cell wall organisation > lignin (52):
- Seita.2G248300
- Seita.9G201200
- Seita.1G348700
- Seita.8G252500
- Seita.7G164200
- Seita.5G164800
- Seita.1G360800
- Seita.9G201400
- Seita.2G147600
- Seita.5G057600
- Seita.1G249700
- Seita.7G164400
- Seita.5G031700
- Seita.9G193900
- Seita.6G055900
- Seita.1G057300
- Seita.1G360900
- Seita.3G033700
- Seita.9G453900
- Seita.5G378200
- Seita.6G197700
- Seita.6G091300
- Seita.3G194300
- Seita.2G305900
- Seita.5G053200
- Seita.6G197500
- Seita.5G377800
- Seita.5G191900
- Seita.1G361000
- Seita.6G197600
- Seita.9G422100
- Seita.7G164300
- Seita.5G053300
- Seita.7G155700
- Seita.5G031400
- Seita.6G105100
- Seita.5G035700
- Seita.5G377700
- Seita.3G292000
- Seita.7G164500
- Seita.4G205900
- Seita.3G218000
- Seita.5G053100
- Seita.3G217700
- Seita.6G163400
- Seita.7G164100
- Seita.9G499000
- Seita.5G031600
- Seita.5G053000
- Seita.1G230100
- Seita.1G062400
- Seita.3G054100

Cell wall organisation > callose (15):
Seita.1G019700, Seita.1G379400, Seita.2G018900, Seita.2G327700, Seita.2G366200, Seita.4G051000, Seita.4G288300, Seita.5G189100, Seita.5G189400, Seita.5G266100, Seita.5G321800, Seita.9G290700, Seita.9G487200, Seita.9G556400, Seita.9G564400

Cell wall organisation > sporopollenin (15):
- Seita.2G224700
- Seita.5G086600
- Seita.9G527200
- Seita.6G209600
- Seita.3G099300
- Seita.6G074500
- Seita.8G138700
- Seita.4G220900
- Seita.2G257600
- Seita.9G526100
- Seita.7G132600
- Seita.9G028600
- Seita.9G216100
- Seita.7G048000
- Seita.2G112300

Cell wall organisation > cutin and suberin (58):
Seita.1G044700 Seita.1G064400 Seita.1G172900 Seita.1G235300 Seita.1G237600 Seita.1G254000 Seita.1G265100 Seita.1G362700 Seita.1G364700 Seita.2G020900 Seita.2G132800 Seita.2G186600 Seita.2G211600 Seita.2G306800 Seita.2G309400 Seita.2G437100 Seita.3G067500 Seita.3G079600 Seita.3G095800 Seita.3G152100 Seita.3G198900 Seita.3G218600 Seita.3G223100 Seita.4G021600 Seita.4G193700
Seita.4G222600 Seita.5G125600 Seita.5G271700 Seita.5G332500 Seita.5G357900 Seita.5G386300 Seita.5G386400 Seita.5G434700 Seita.5G467800 Seita.6G098600 Seita.6G138200 Seita.6G166000 Seita.6G224400 Seita.6G244000 Seita.6G244100 Seita.6G252400 Seita.6G254500 Seita.7G088100 Seita.7G160600 Seita.7G163300 Seita.7G176000 Seita.7G197000 Seita.8G128800 Seita.8G209100 Seita.9G088600
Seita.9G190600 Seita.9G207500 Seita.9G214500 Seita.9G226100 Seita.9G231300 Seita.9G295200 Seita.9G344800 Seita.9G398600

Identifier: 21
Child terms with annotated genes: Cell wall organisation > cellulose (52); Cell wall organisation > Casparian strip formation (9); Cell wall organisation > hemicellulose (170); Cell wall organisation > pectin (125); Cell wall organisation > cell wall proteins (102); Cell wall organisation > cell wall hydroxycinnamic acids (3); Cell wall organisation > lignin (52); Cell wall organisation > callose (15); Cell wall organisation > sporopollenin (15); Cell wall organisation > cutin and suberin (58)
